Glycolysis in Pacificibacter maritimus

Class: Carbohydrate degradation. Proteins placed by automatic annotation (unreviewed entries).

Sub-pathway: D-glyceraldehyde 3-phosphate and glycerone phosphate from D-glucose
Step 2 of 4: glucose-6-phosphate isomerase (EC 5.3.1.9). Genes: pgi (EDD53_0668, A0A3N4V383)
  alpha-D-glucose 6-phosphate = beta-D-fructose 6-phosphate [RHEA:11816]

Sub-pathway: D-glyceraldehyde 3-phosphate from glycerone phosphate
Step 1 of 1: triose-phosphate isomerase (EC 5.3.1.1). Genes: tpiA (EDD53_0890, A0A3N4UMF0)
  D-glyceraldehyde 3-phosphate = dihydroxyacetone phosphate [RHEA:18585]

Sub-pathway: pyruvate from D-glyceraldehyde 3-phosphate
Step 2 of 5: phosphoglycerate kinase (EC 2.7.2.3). Genes: pgk (EDD53_0423, A0A3N4V2J2)
  (2R)-3-phosphoglycerate + ATP = (2R)-3-phospho-glyceroyl phosphate + ADP [RHEA:14801]
Step 3 of 5: phosphoglycerate mutase (2,3-diphosphoglycerate-dependent) (EC 5.4.2.11); phosphoglycerate mutase (2,3-diphosphoglycerate-independent) (EC 5.4.2.12). Genes: gpmI (EDD53_2708, A0A3N4U7M3)
  (2R)-2-phosphoglycerate = (2R)-3-phosphoglycerate [RHEA:15901]
Step 4 of 5: phosphopyruvate hydratase (EC 4.2.1.11). Genes: eno (EDD53_0429, A0A3N4ULJ9)
  (2R)-2-phosphoglycerate = phosphoenolpyruvate + H2O [RHEA:10164]
Step 5 of 5: pyruvate kinase (EC 2.7.1.40). Genes: EDD53_1930 (A0A3N4UG63)
  pyruvate + ATP = phosphoenolpyruvate + ADP + H(+) [RHEA:18157]

Not placed at a step:
Other members. Genes: EDD53_0422 (A0A3N4UKY1)
